One subsystem of EMBL GEMs Acinetobacter kookii ANC 4667, a genome-scale metabolic model of Acinetobacter kookii ANC 4667: 157 reactions and 14 genes.
The model file names no subsystems; reactions are grouped by the subsystem or pathway that their identifiers have in BiGG, VMH, KEGG or MetaCyc, so a group may be only a fragment of its pathway.

reaction | equation | compartment | EC | gene rule | PMID
2-acyl-glycerophospho-ethanolamine acyltransferase (n-C12:0) | 2-Acyl-sn-glycero-3-phosphoethanolamine (n-C12:0) + ATP + Dodecanoate (n-C12:0) -> AMP + Phosphatidylethanolamine (didodecanoyl, n-C12:0) + Diphosphate | cytosol | - | WP_092818262.1 | -
2-acyl-glycerophospho-ethanolamine acyltransferase (n-C14:0) | 2-Acyl-sn-glycero-3-phosphoethanolamine (n-C14:0) + ATP + Tetradecanoate (n-C14:0) -> AMP + Phosphatidylethanolamine (ditetradecanoyl, n-C14:0) + Diphosphate | cytosol | - | WP_092818262.1 | -
2-acyl-glycerophospho-ethanolamine acyltransferase (n-C14:1) | 2-Acyl-sn-glycero-3-phosphoethanolamine (n-C14:1) + ATP + Tetradecenoate (n-C14:1) -> AMP + Phosphatidylethanolamine (ditetradec-7-enoyl, n-C14:1) + Diphosphate | cytosol | - | WP_092818262.1 | -
2-acyl-glycerophospho-ethanolamine acyltransferase (n-C16:0) | 2-Acyl-sn-glycero-3-phosphoethanolamine (n-C16:0) + ATP + Hexadecanoate (n-C16:0) -> AMP + Phosphatidylethanolamine (dihexadecanoyl, n-C16:0) + Diphosphate | cytosol | 2.3.1.40 | WP_092818262.1 | -
2-acyl-glycerophospho-ethanolamine acyltransferase (n-C16:1) | 2-Acyl-sn-glycero-3-phosphoethanolamine (n-C16:1) + ATP + Hexadecenoate (n-C16:1) -> AMP + Phosphatidylethanolamine (dihexadec-9enoyl, n-C16:1) + Diphosphate | cytosol | - | WP_092818262.1 | -
2-acyl-glycerophospho-ethanolamine acyltransferase (n-C18:0) | 2-Acyl-sn-glycero-3-phosphoethanolamine (n-C18:0) + ATP + Octadecanoate (n-C18:0) -> AMP + Phosphatidylethanolamine (dioctadecanoyl, n-C18:0) + Diphosphate | cytosol | 2.3.1.40 | WP_092818262.1 | -
2-acyl-glycerophospho-ethanolamine acyltransferase (n-C18:1) | 2-Acyl-sn-glycero-3-phosphoethanolamine (n-C18:1) + ATP + Octadecenoate (n-C18:1) -> AMP + Phosphatidylethanolamine (dioctadec-11-enoyl, n-C18:1) + Diphosphate | cytosol | - | WP_092818262.1 | -
2-acyl-glycerophospho-glycerol acyltransferase (n-C12:0) | 2-Acyl-sn-glycero-3-phosphoglycerol (n-C12:0) + ATP + Dodecanoate (n-C12:0) -> AMP + Phosphatidylglycerol (didodecanoyl, n-C12:0) + Diphosphate | cytosol | - | WP_092818262.1 | -
2-acyl-glycerophospho-glycerol acyltransferase (n-C14:0) | 2-Acyl-sn-glycero-3-phosphoglycerol (n-C14:0) + ATP + Tetradecanoate (n-C14:0) -> AMP + Phosphatidylglycerol (ditetradecanoyl, n-C14:0) + Diphosphate | cytosol | - | WP_092818262.1 | -
2-acyl-glycerophospho-glycerol acyltransferase (n-C14:1) | 2-Acyl-sn-glycero-3-phosphoglycerol (n-C14:1) + ATP + Tetradecenoate (n-C14:1) -> AMP + Phosphatidylglycerol (ditetradec-7-enoyl, n-C14:1) + Diphosphate | cytosol | - | WP_092818262.1 | -
2-acyl-glycerophospho-glycerol acyltransferase (n-C16:0) | 2-Acyl-sn-glycero-3-phosphoglycerol (n-C16:0) + ATP + Hexadecanoate (n-C16:0) -> AMP + Phosphatidylglycerol (dihexadecanoyl, n-C16:0) + Diphosphate | cytosol | - | WP_092818262.1 | -
2-acyl-glycerophospho-glycerol acyltransferase (n-C16:1) | 2-Acyl-sn-glycero-3-phosphoglycerol (n-C16:1) + ATP + Hexadecenoate (n-C16:1) -> AMP + Phosphatidylglycerol (dihexadec-9-enoyl, n-C16:1) + Diphosphate | cytosol | - | WP_092818262.1 | -
2-acyl-glycerophospho-glycerol acyltransferase (n-C18:0) | 2-Acyl-sn-glycero-3-phosphoglycerol (n-C18:0) + ATP + Octadecanoate (n-C18:0) -> AMP + Phosphatidylglycerol (dioctadecanoyl, n-C18:0) + Diphosphate | cytosol | - | WP_092818262.1 | -
2-acyl-glycerophospho-glycerol acyltransferase (n-C18:1) | 2-Acyl-sn-glycero-3-phosphoglycerol (n-C18:1) + ATP + Octadecenoate (n-C18:1) -> AMP + Phosphatidylglycerol (dioctadec-11-enoyl, n-C18:1) + Diphosphate | cytosol | - | WP_092818262.1 | -
Diacylglycerol kinase (n-C14:0) | 1,2-Diacyl-sn-glycerol (ditetradecanoyl, n-C14:0) + ATP -> ADP + H+ + 1,2-ditetradecanoyl-sn-glycerol 3-phosphate | cytosol | - | WP_092818964.1 | -
CDP-diacylglycerol synthetase (n-C14:0) | CTP + H+ + 1,2-ditetradecanoyl-sn-glycerol 3-phosphate -> CDP-1,2-ditetradecanoylglycerol + Diphosphate | cytosol | 2.7.7.41 | WP_092819388.1 | -
Phosphatidylglycerol synthase (n-C14:0) | CDP-1,2-ditetradecanoylglycerol + Glycerol 3-phosphate -> CMP + H+ + Phosphatidylglycerophosphate (ditetradecanoyl, n-C14:0) | cytosol | - | WP_092821058.1 | -
Phosphatidylglycerol phosphate phosphatase (n-C14:0) | H2O + Phosphatidylglycerophosphate (ditetradecanoyl, n-C14:0) -> Phosphatidylglycerol (ditetradecanoyl, n-C14:0) + Phosphate | cytosol | - | WP_092820064.1 | -
Phosphatidylserine syntase (n-C14:0) | CDP-1,2-ditetradecanoylglycerol + L-Serine -> CMP + H+ + Phosphatidylserine (ditetradecanoyl, n-C14:0) | cytosol | - | - | -
Phosphatidylserine decarboxylase (n-C14:0) | H+ + Phosphatidylserine (ditetradecanoyl, n-C14:0) -> CO2 + Phosphatidylethanolamine (ditetradecanoyl, n-C14:0) | cytosol | - | - | -
Diacylglycerol kinase (n-C14:1) | 1,2-Diacyl-sn-glycerol (ditetradec-7-enoyl, n-C14:1) + ATP -> ADP + H+ + 1,2-ditetradec-7-enoyl-sn-glycerol 3-phosphate | cytosol | - | WP_092818964.1 | -
CDP-diacylglycerol synthetase (n-C14:1) | CTP + H+ + 1,2-ditetradec-7-enoyl-sn-glycerol 3-phosphate -> CDP-1,2-ditetradec-7-enoylglycerol + Diphosphate | cytosol | 2.7.7.41 | WP_092819388.1 | -
Phosphatidylglycerol synthase (n-C14:1) | CDP-1,2-ditetradec-7-enoylglycerol + Glycerol 3-phosphate -> CMP + H+ + Phosphatidylglycerophosphate (ditetradec-7-enoyl, n-C14:1) | cytosol | - | WP_092821058.1 | -
Phosphatidylglycerol phosphate phosphatase (n-C14:1) | H2O + Phosphatidylglycerophosphate (ditetradec-7-enoyl, n-C14:1) -> Phosphatidylglycerol (ditetradec-7-enoyl, n-C14:1) + Phosphate | cytosol | - | WP_092820064.1 | -
Phosphatidylserine syntase (n-C14:1) | CDP-1,2-ditetradec-7-enoylglycerol + L-Serine -> CMP + H+ + Phosphatidylserine (ditetradec-7-enoyl, n-C14:1) | cytosol | - | - | -
Phosphatidylserine decarboxylase (n-C14:1) | H+ + Phosphatidylserine (ditetradec-7-enoyl, n-C14:1) -> CO2 + Phosphatidylethanolamine (ditetradec-7-enoyl, n-C14:1) | cytosol | - | - | -
Diacylglycerol kinase (n-C16:0) | 1,2-Diacyl-sn-glycerol (dihexadecanoyl, n-C16:0) + ATP -> ADP + H+ + 1,2-dihexadecanoyl-sn-glycerol 3-phosphate | cytosol | 2.7.1.107 | WP_092818964.1 | -
CDP-diacylglycerol synthetase (n-C16:0) | CTP + H+ + 1,2-dihexadecanoyl-sn-glycerol 3-phosphate -> CDP-1,2-dihexadecanoylglycerol + Diphosphate | cytosol | 2.7.7.41 | WP_092819388.1 | -
CDPPT160 | CDP-1,2-dihexadecanoylglycerol + Myo-Inositol -> CMP + H+ + Phosphatidyl 1D myo inositol | cytosol | - | - | -
Phosphatidylglycerol synthase (n-C16:0) | CDP-1,2-dihexadecanoylglycerol + Glycerol 3-phosphate -> CMP + H+ + Phosphatidylglycerophosphate (dihexadecanoyl, n-C16:0) | cytosol | 2.7.8.5 | WP_092821058.1 | -
Phosphatidylglycerol phosphate phosphatase (n-C16:0) | H2O + Phosphatidylglycerophosphate (dihexadecanoyl, n-C16:0) -> Phosphatidylglycerol (dihexadecanoyl, n-C16:0) + Phosphate | cytosol | 3.1.3.27 | WP_092820064.1 | -
Phosphatidylserine syntase (n-C16:0) | CDP-1,2-dihexadecanoylglycerol + L-Serine -> CMP + H+ + Phosphatidylserine (dihexadecanoyl, n-C16:0) | cytosol | 2.7.8.8 | WP_092821122.1 | -
Phosphatidylserine decarboxylase (n-C16:0) | H+ + Phosphatidylserine (dihexadecanoyl, n-C16:0) -> CO2 + Phosphatidylethanolamine (dihexadecanoyl, n-C16:0) | cytosol | 4.1.1.65 | WP_092820645.1 | -
Diacylglycerol kinase (n-C16:1) | 1,2-Diacyl-sn-glycerol (dihexadec-9-enoyl, n-C16:1) + ATP -> ADP + H+ + 1,2-dihexadec-9-enoyl-sn-glycerol 3-phosphate | cytosol | - | WP_092818964.1 | -
CDP-diacylglycerol synthetase (n-C16:1) | CTP + H+ + 1,2-dihexadec-9-enoyl-sn-glycerol 3-phosphate -> CDP-1,2-dihexadec-9-enoylglycerol + Diphosphate | cytosol | 2.7.7.41 | WP_092819388.1 | -
Phosphatidylglycerol synthase (n-C16:1) | CDP-1,2-dihexadec-9-enoylglycerol + Glycerol 3-phosphate -> CMP + H+ + Phosphatidylglycerophosphate (dihexadec-9-enoyl, n-C16:1) | cytosol | 2.7.8.5 | WP_092821058.1 | -
Phosphatidylglycerol phosphate phosphatase (n-C16:1) | H2O + Phosphatidylglycerophosphate (dihexadec-9-enoyl, n-C16:1) -> Phosphatidylglycerol (dihexadec-9-enoyl, n-C16:1) + Phosphate | cytosol | 3.1.3.27 | WP_092820064.1 | -
Phosphatidylserine syntase (n-C16:1) | CDP-1,2-dihexadec-9-enoylglycerol + L-Serine -> CMP + H+ + Phosphatidylserine (dihexadec-9-enoyl, n-C16:1) | cytosol | 2.7.8.8 | WP_092821122.1 | -
Phosphatidylserine decarboxylase (n-C16:1) | H+ + Phosphatidylserine (dihexadec-9-enoyl, n-C16:1) -> CO2 + Phosphatidylethanolamine (dihexadec-9enoyl, n-C16:1) | cytosol | 4.1.1.65 | WP_092820645.1 | -
Diacylglycerol kinase (n-C18:1) | 1,2-Diacyl-sn-glycerol (dioctadec-11-enoyl, n-C18:1) + ATP -> ADP + H+ + 1,2-dioctadec-11-enoyl-sn-glycerol 3-phosphate | cytosol | - | WP_092818964.1 | -
CDP-diacylglycerol synthetase (n-C18:1) | CTP + H+ + 1,2-dioctadec-11-enoyl-sn-glycerol 3-phosphate -> CDP-1,2-dioctadec-11-enoylglycerol + Diphosphate | cytosol | 2.7.7.41 | WP_092819388.1 | -
Phosphatidylglycerol synthase (n-C18:1) | CDP-1,2-dioctadec-11-enoylglycerol + Glycerol 3-phosphate -> CMP + H+ + Phosphatidylglycerophosphate (dioctadec-11-enoyl, n-C18:1) | cytosol | 2.7.8.5 | WP_092821058.1 | -
Phosphatidylglycerol phosphate phosphatase (n-C18:1) | H2O + Phosphatidylglycerophosphate (dioctadec-11-enoyl, n-C18:1) -> Phosphatidylglycerol (dioctadec-11-enoyl, n-C18:1) + Phosphate | cytosol | 3.1.3.27 | WP_092820064.1 | -
Phosphatidylserine syntase (n-C18:1) | CDP-1,2-dioctadec-11-enoylglycerol + L-Serine -> CMP + H+ + Phosphatidylserine (dioctadec-11-enoyl, n-C18:1) | cytosol | 2.7.8.8 | WP_092821122.1 | -
Phosphatidylserine decarboxylase (n-C18:1) | H+ + Phosphatidylserine (dioctadec-11-enoyl, n-C18:1) -> CO2 + Phosphatidylethanolamine (dioctadec-11-enoyl, n-C18:1) | cytosol | 4.1.1.65 | WP_092820645.1 | -
Glycerophosphodiester phosphodiesterase (Glycerophosphocholine) | Sn-Glycero-3-phosphocholine + H2O -> Choline + Glycerol 3-phosphate + H+ | periplasm | 3.1.4.46 | - | -
Glycerophosphodiester phosphodiesterase (Glycerophosphoethanolamine) | Sn-Glycero-3-phosphoethanolamine + H2O -> Ethanolamine + Glycerol 3-phosphate + H+ | cytosol | 3.1.4.46 | WP_092820348.1 | -
Glycerol-3-phosphate acyltransferase (C12:0) | Dodecanoyl-ACP (n-C12:0ACP) + Glycerol 3-phosphate -> 1-dodecanoyl-sn-glycerol 3-phosphate + Acyl carrier protein | cytosol | 2.3.1.15 | WP_092820750.1 | -
1-tetradecanoyl-sn-glycerol 3-phosphate O-acyltransferase (n-C12:0) | 1-dodecanoyl-sn-glycerol 3-phosphate + Dodecanoyl-ACP (n-C12:0ACP) -> Acyl carrier protein + 1,2-didodecanoyl-sn-glycerol 3-phosphate | cytosol | 2.3.1.51 | - | -
CDP-diacylglycerol synthetase (n-C12:0) | CTP + H+ + 1,2-didodecanoyl-sn-glycerol 3-phosphate -> CDP-1,2-didodecanoylglycerol + Diphosphate | cytosol | 2.7.7.41 | WP_092819388.1 | -
Phosphatidylglycerol synthase (n-C12:0) | CDP-1,2-didodecanoylglycerol + Glycerol 3-phosphate -> CMP + H+ + Phosphatidylglycerophosphate (didodecanoyl, n-C12:0) | cytosol | 2.7.8.5 | WP_092821058.1 | -
Phosphatidylglycerol phosphate phosphatase (n-C14:0) | H2O + Phosphatidylglycerophosphate (didodecanoyl, n-C12:0) -> Phosphatidylglycerol (didodecanoyl, n-C12:0) + Phosphate | cytosol | 3.1.3.27 | WP_092820064.1 | -
Phosphatidylserine syntase (n-C12:0) | CDP-1,2-didodecanoylglycerol + L-Serine -> CMP + H+ + Phosphatidylserine (didodecanoyl, n-C12:0) | cytosol | 2.7.8.8 | WP_092821122.1 | -
Phosphatidylserine decarboxylase (n-C12:0) | H+ + Phosphatidylserine (didodecanoyl, n-C12:0) -> CO2 + Phosphatidylethanolamine (didodecanoyl, n-C12:0) | cytosol | 4.1.1.65 | WP_092820645.1 | -
Phosphatidate phosphatase (n-C12:0) | H2O + 1,2-didodecanoyl-sn-glycerol 3-phosphate -> 1,2-Diacyl-sn-glycerol (didodecanoyl, n-C12:0) + Phosphate | cytosol | - | - | -
Diacylglycerol kinase (n-C12:0) | 1,2-Diacyl-sn-glycerol (didodecanoyl, n-C12:0) + ATP -> ADP + H+ + 1,2-didodecanoyl-sn-glycerol 3-phosphate | cytosol | - | WP_092818964.1 | -
Glycerol-3-phosphate acyltransferase (C14:0) | Glycerol 3-phosphate + Myristoyl-ACP (n-C14:0ACP) -> 1-tetradecanoyl-sn-glycerol 3-phosphate + Acyl carrier protein | cytosol | 2.3.1.15 | - | -
1-tetradecanoyl-sn-glycerol 3-phosphate O-acyltransferase (n-C14:0) | 1-tetradecanoyl-sn-glycerol 3-phosphate + Myristoyl-ACP (n-C14:0ACP) -> Acyl carrier protein + 1,2-ditetradecanoyl-sn-glycerol 3-phosphate | cytosol | 2.3.1.51 | - | -
Glycerol-3-phosphate acyltransferase (C14:1) | Glycerol 3-phosphate + Cis-tetradec-7-enoyl-[acyl-carrier protein] (n-C14:1) -> 1-tetradec-7-enoyl-sn-glycerol 3-phosphate + Acyl carrier protein | cytosol | 2.3.1.15 | - | -
1-tetradec-7-enoyl-sn-glycerol 3-phosphate O-acyltransferase (n-C14:1) | 1-tetradec-7-enoyl-sn-glycerol 3-phosphate + Cis-tetradec-7-enoyl-[acyl-carrier protein] (n-C14:1) -> Acyl carrier protein + 1,2-ditetradec-7-enoyl-sn-glycerol 3-phosphate | cytosol | 2.3.1.51 | - | -
Glycerol-3-phosphate acyltransferase (C16:0) | Glycerol 3-phosphate + Palmitoyl-ACP (n-C16:0ACP) -> 1-hexadecanoyl-sn-glycerol 3-phosphate + Acyl carrier protein | cytosol | 2.3.1.15 | WP_092820750.1 | -
1-hexadecanoyl-sn-glycerol 3-phosphate O-acyltransferase (n-C16:0) | 1-hexadecanoyl-sn-glycerol 3-phosphate + Palmitoyl-ACP (n-C16:0ACP) -> Acyl carrier protein + 1,2-dihexadecanoyl-sn-glycerol 3-phosphate | cytosol | 2.3.1.51 | WP_092820296.1 or WP_092820420.1 | -
Glycerol-3-phosphate acyltransferase (C16:1) | Glycerol 3-phosphate + Cis-hexadec-9-enoyl-[acyl-carrier protein] (n-C16:1) -> 1-hexadec-9-enoyl-sn-glycerol 3-phosphate + Acyl carrier protein | cytosol | 2.3.1.15 | WP_092820750.1 | -
1-hexadec-7-enoyl-sn-glycerol 3-phosphate O-acyltransferase (n-C16:1) | 1-hexadec-9-enoyl-sn-glycerol 3-phosphate + Cis-hexadec-9-enoyl-[acyl-carrier protein] (n-C16:1) -> Acyl carrier protein + 1,2-dihexadec-9-enoyl-sn-glycerol 3-phosphate | cytosol | 2.3.1.51 | WP_092820420.1 | -
Glycerol-3-phosphate acyltransferase (C18:0) | Glycerol 3-phosphate + Octadecanoyl-ACP (n-C18:0ACP) -> 1-octadecanoyl-sn-glycerol 3-phosphate + Acyl carrier protein | cytosol | 2.3.1.15 | WP_092820750.1 | -
1-octadecanoyl-sn-glycerol 3-phosphate O-acyltransferase (n-C18:0) | 1-octadecanoyl-sn-glycerol 3-phosphate + Octadecanoyl-ACP (n-C18:0ACP) -> Acyl carrier protein + 1,2-dioctadecanoyl-sn-glycerol 3-phosphate | cytosol | 2.3.1.51 | WP_092820420.1 | -
CDP-diacylglycerol synthetase (n-C18:0) | CTP + H+ + 1,2-dioctadecanoyl-sn-glycerol 3-phosphate -> CDP-1,2-dioctadecanoylglycerol + Diphosphate | cytosol | 2.7.7.41 | WP_092819388.1 | -
Phosphatidylglycerol synthase (n-C18:0) | CDP-1,2-dioctadecanoylglycerol + Glycerol 3-phosphate -> CMP + H+ + Phosphatidylglycerophosphate (dioctadecanoyl, n-C18:0) | cytosol | 2.7.8.5 | WP_092821058.1 | -
Phosphatidylglycerol phosphate phosphatase (n-C18:0) | H2O + Phosphatidylglycerophosphate (dioctadecanoyl, n-C18:0) -> Phosphatidylglycerol (dioctadecanoyl, n-C18:0) + Phosphate | cytosol | 3.1.3.27 | WP_092820064.1 | -
Phosphatidylserine syntase (n-C18:0) | CDP-1,2-dioctadecanoylglycerol + L-Serine -> CMP + H+ + Phosphatidylserine (dioctadecanoyl, n-C18:0) | cytosol | 2.7.8.8 | WP_092821122.1 | -
Phosphatidylserine decarboxylase (n-C18:0) | H+ + Phosphatidylserine (dioctadecanoyl, n-C18:0) -> CO2 + Phosphatidylethanolamine (dioctadecanoyl, n-C18:0) | cytosol | 4.1.1.65 | WP_092820645.1 | -
Phosphatidate phosphatase (n-C18:0) | H2O + 1,2-dioctadecanoyl-sn-glycerol 3-phosphate -> 1,2-Diacyl-sn-glycerol (dioctadecanoyl, n-C18:0) + Phosphate | cytosol | - | - | -
Diacylglycerol kinase (n-C18:0) | 1,2-Diacyl-sn-glycerol (dioctadecanoyl, n-C18:0) + ATP -> ADP + H+ + 1,2-dioctadecanoyl-sn-glycerol 3-phosphate | cytosol | - | WP_092818964.1 | -
Glycerol-3-phosphate acyltransferase (C18:1) | Glycerol 3-phosphate + Cis-octadec-11-enoyl-[acyl-carrier protein] (n-C18:1) -> 1-octadec-11-enoyl-sn-glycerol 3-phosphate + Acyl carrier protein | cytosol | 2.3.1.15 | WP_092820750.1 | -
1-octadec-7-enoyl-sn-glycerol 3-phosphate O-acyltransferase (n-C18:1) | 1-octadec-11-enoyl-sn-glycerol 3-phosphate + Cis-octadec-11-enoyl-[acyl-carrier protein] (n-C18:1) -> Acyl carrier protein + 1,2-dioctadec-11-enoyl-sn-glycerol 3-phosphate | cytosol | 2.3.1.51 | WP_092820420.1 | -
Glycerophosphodiester phosphodiesterase (Glycerophosphoserine) | Glycerophosphoserine + H2O -> Glycerol 3-phosphate + H+ + L-Serine | cytosol | 3.1.4.46 | WP_092820348.1 | -
Glycerophosphodiester phosphodiesterase (Glycerophosphoglycerol) | Glycerophosphoglycerol + H2O -> Glycerol + Glycerol 3-phosphate + H+ | cytosol | 3.1.4.46 | WP_092820348.1 | -
Glycerophosphodiester phosphodiesterase (Glycerophosphoinositol) | Sn-Glycero-3-phospho-1-inositol + H2O -> Glycerol 3-phosphate + H+ + Myo-Inositol | periplasm | 3.1.4.44 | - | -
Phosphatidylglycerol phosphate phosphatase (periplasm, n-C14:0) | H2O + Phosphatidylglycerophosphate (didodecanoyl, n-C12:0) -> Phosphatidylglycerol (didodecanoyl, n-C12:0) + Phosphate | periplasm | 3.1.3.27 | WP_092820064.1 | -
Cardiolipin synthase (periplasmic, n-C12:0) | 2 Phosphatidylglycerol (didodecanoyl, n-C12:0) <-> Cardiolipin (tetradodecanoyl, n-C12:0) + Glycerol | periplasm | - | WP_092820419.1 | -
Cardiolipin hydrolase (periplasm, n-C12:0) | Cardiolipin (tetradodecanoyl, n-C12:0) + H2O -> H+ + 1,2-didodecanoyl-sn-glycerol 3-phosphate + Phosphatidylglycerol (didodecanoyl, n-C12:0) | periplasm | - | - | -
Phospholipase A2 (phosphatidate, n-C12:0) (periplasm) | H2O + 1,2-didodecanoyl-sn-glycerol 3-phosphate -> 1-dodecanoyl-sn-glycerol 3-phosphate + Dodecanoate (n-C12:0) + H+ | periplasm | 3.1.1.4 | WP_092819446.1 | -
Lysophospholipase L1 (2-acylglycerophosphotidate, n-C12:0) (periplasm) | 1-dodecanoyl-sn-glycerol 3-phosphate + H2O -> Dodecanoate (n-C12:0) + Glycerol 3-phosphate + H+ | periplasm | 3.1.1.5 | WP_092818737.1 | -
Phospholipase A1 (phosphatidylglycerol, n-C12:0) (periplasm) | H2O + Phosphatidylglycerol (didodecanoyl, n-C12:0) -> 2-Acyl-sn-glycero-3-phosphoglycerol (n-C12:0) + Dodecanoate (n-C12:0) + H+ | periplasm | - | WP_092819446.1 | -
Phospholipase A2 (phosphatidylglycerol, n-C12:0) (periplasm) | H2O + Phosphatidylglycerol (didodecanoyl, n-C12:0) -> 1-Acyl-sn-glycero-3-phosphoglycerol (n-C12:0) + Dodecanoate (n-C12:0) + H+ | periplasm | - | WP_092819446.1 | -
Lysophospholipase L1 (2-acylglycerophosphoglycerol, n-C12:0) (periplasm) | 1-Acyl-sn-glycero-3-phosphoglycerol (n-C12:0) + H2O -> Dodecanoate (n-C12:0) + Glycerophosphoglycerol + H+ | periplasm | - | WP_092818737.1 | -
Cardiolipin synthase (periplasmic, n-C14:0) | 2 Phosphatidylglycerol (ditetradecanoyl, n-C14:0) <-> Cardiolipin (tetratetradecanoyl, n-C14:0) + Glycerol | periplasm | - | WP_092820419.1 | -
Cardiolipin hydrolase (periplasm, n-C14:0) | Cardiolipin (tetratetradecanoyl, n-C14:0) + H2O -> H+ + 1,2-ditetradecanoyl-sn-glycerol 3-phosphate + Phosphatidylglycerol (ditetradecanoyl, n-C14:0) | periplasm | - | - | -
Phosphatidate phosphatase (periplasmic, n-C14:0) | H2O + 1,2-ditetradecanoyl-sn-glycerol 3-phosphate -> 1,2-Diacyl-sn-glycerol (ditetradecanoyl, n-C14:0) + Phosphate | periplasm | - | - | -
Phospholipase A2 (phosphatidate, n-C14:0) (periplasm) | H2O + 1,2-ditetradecanoyl-sn-glycerol 3-phosphate -> 1-tetradecanoyl-sn-glycerol 3-phosphate + H+ + Tetradecanoate (n-C14:0) | periplasm | 3.1.1.4 | WP_092819446.1 | -
Lysophospholipase L1 (2-acylglycerophosphotidate, n-C14:0) (periplasm) | 1-tetradecanoyl-sn-glycerol 3-phosphate + H2O -> Glycerol 3-phosphate + H+ + Tetradecanoate (n-C14:0) | periplasm | 3.1.1.5 | WP_092818737.1 | -
Phospholipase A1 (phosphatidylglycerol, n-C14:0) (periplasm) | H2O + Phosphatidylglycerol (ditetradecanoyl, n-C14:0) -> 2-Acyl-sn-glycero-3-phosphoglycerol (n-C14:0) + H+ + Tetradecanoate (n-C14:0) | periplasm | - | WP_092819446.1 | -
Phospholipase A2 (phosphatidylglycerol, n-C14:0) (periplasm) | H2O + Phosphatidylglycerol (ditetradecanoyl, n-C14:0) -> 1-Acyl-sn-glycero-3-phosphoglycerol (n-C14:0) + H+ + Tetradecanoate (n-C14:0) | periplasm | - | WP_092819446.1 | -
Lysophospholipase L1 (2-acylglycerophosphoglycerol, n-C14:0) (periplasm) | 1-Acyl-sn-glycero-3-phosphoglycerol (n-C14:0) + H2O -> Glycerophosphoglycerol + H+ + Tetradecanoate (n-C14:0) | periplasm | - | WP_092818737.1 | -
Cardiolipin synthase (periplasmic, n-C14:1) | 2 Phosphatidylglycerol (ditetradec-7-enoyl, n-C14:1) <-> Cardiolipin (tetratetradec-7-enoyl, n-C14:1) + Glycerol | periplasm | - | WP_092820419.1 | -
Cardiolipin hydrolase (periplasm, n-C14:1) | Cardiolipin (tetratetradec-7-enoyl, n-C14:1) + H2O -> H+ + 1,2-ditetradec-7-enoyl-sn-glycerol 3-phosphate + Phosphatidylglycerol (ditetradec-7-enoyl, n-C14:1) | periplasm | - | - | -
Phosphatidate phosphatase (periplasmic, n-C14:1) | H2O + 1,2-ditetradec-7-enoyl-sn-glycerol 3-phosphate -> 1,2-Diacyl-sn-glycerol (ditetradec-7-enoyl, n-C14:1) + Phosphate | periplasm | - | - | -
Phospholipase A2 (phosphatidate, n-C14:1) (periplasm) | H2O + 1,2-ditetradec-7-enoyl-sn-glycerol 3-phosphate -> 1-tetradec-7-enoyl-sn-glycerol 3-phosphate + H+ + Tetradecenoate (n-C14:1) | periplasm | 3.1.1.4 | WP_092819446.1 | -
Lysophospholipase L1 (2-acylglycerophosphotidate, n-C14:1) (periplasm) | 1-tetradec-7-enoyl-sn-glycerol 3-phosphate + H2O -> Glycerol 3-phosphate + H+ + Tetradecenoate (n-C14:1) | periplasm | 3.1.1.5 | WP_092818737.1 | -
Phospholipase A1 (phosphatidylglycerol, n-C14:1) (periplasm) | H2O + Phosphatidylglycerol (ditetradec-7-enoyl, n-C14:1) -> 2-Acyl-sn-glycero-3-phosphoglycerol (n-C14:1) + H+ + Tetradecenoate (n-C14:1) | periplasm | - | WP_092819446.1 | -
Phospholipase A2 (phosphatidylglycerol, n-C14:1) (periplasm) | H2O + Phosphatidylglycerol (ditetradec-7-enoyl, n-C14:1) -> 1-Acyl-sn-glycero-3-phosphoglycerol (n-C14:1) + H+ + Tetradecenoate (n-C14:1) | periplasm | - | WP_092819446.1 | -
Lysophospholipase L1 (2-acylglycerophosphoglycerol, n-C14:1) (periplasm) | 1-Acyl-sn-glycero-3-phosphoglycerol (n-C14:1) + H2O -> Glycerophosphoglycerol + H+ + Tetradecenoate (n-C14:1) | periplasm | - | WP_092818737.1 | -
Cardiolipin synthase (periplasmic, n-C16:0) | 2 Phosphatidylglycerol (dihexadecanoyl, n-C16:0) <-> Cardiolipin (tetrahexadecanoyl, n-C16:0) + Glycerol | periplasm | - | WP_092820419.1 | -
Cardiolipin hydrolase (periplasm, n-C16:0) | Cardiolipin (tetrahexadecanoyl, n-C16:0) + H2O -> H+ + 1,2-dihexadecanoyl-sn-glycerol 3-phosphate + Phosphatidylglycerol (dihexadecanoyl, n-C16:0) | periplasm | - | - | -
Phospholipase A2 (phosphatidate, n-C16:0) (periplasm) | H2O + 1,2-dihexadecanoyl-sn-glycerol 3-phosphate -> 1-hexadecanoyl-sn-glycerol 3-phosphate + H+ + Hexadecanoate (n-C16:0) | periplasm | 3.1.1.4 | WP_092819446.1 | -
Lysophospholipase L1 (2-acylglycerophosphotidate, n-C16:0) (periplasm) | 1-hexadecanoyl-sn-glycerol 3-phosphate + H2O -> Glycerol 3-phosphate + H+ + Hexadecanoate (n-C16:0) | periplasm | 3.1.1.5 | WP_092818737.1 | -
Phospholipase A1 (phosphatidylglycerol, n-C16:0) (periplasm) | H2O + Phosphatidylglycerol (dihexadecanoyl, n-C16:0) -> 2-Acyl-sn-glycero-3-phosphoglycerol (n-C16:0) + H+ + Hexadecanoate (n-C16:0) | periplasm | - | WP_092819446.1 | -
Phospholipase A2 (phosphatidylglycerol, n-C16:0) (periplasm) | H2O + Phosphatidylglycerol (dihexadecanoyl, n-C16:0) -> 1-Acyl-sn-glycero-3-phosphoglycerol (n-C16:0) + H+ + Hexadecanoate (n-C16:0) | periplasm | - | WP_092819446.1 | -
Lysophospholipase L1 (2-acylglycerophosphoglycerol, n-C16:0) (periplasm) | 1-Acyl-sn-glycero-3-phosphoglycerol (n-C16:0) + H2O -> Glycerophosphoglycerol + H+ + Hexadecanoate (n-C16:0) | periplasm | - | WP_092818737.1 | -
Cardiolipin synthase (periplasmic, n-C16:1) | 2 Phosphatidylglycerol (dihexadec-9-enoyl, n-C16:1) <-> Cardiolipin (tetrahexadec-9-enoyl, n-C16:1) + Glycerol | periplasm | - | WP_092820419.1 | -
Cardiolipin hydrolase (periplasm, n-C16:1) | Cardiolipin (tetrahexadec-9-enoyl, n-C16:1) + H2O -> H+ + 1,2-dihexadec-9-enoyl-sn-glycerol 3-phosphate + Phosphatidylglycerol (dihexadec-9-enoyl, n-C16:1) | periplasm | - | - | -
Phospholipase A2 (phosphatidate, n-C16:1) (periplasm) | H2O + 1,2-dihexadec-9-enoyl-sn-glycerol 3-phosphate -> 1-hexadec-9-enoyl-sn-glycerol 3-phosphate + H+ + Hexadecenoate (n-C16:1) | periplasm | - | WP_092819446.1 | -
Lysophospholipase L1 (2-acylglycerophosphotidate, n-C16:1) (periplasm) | 1-hexadec-9-enoyl-sn-glycerol 3-phosphate + H2O -> Glycerol 3-phosphate + H+ + Hexadecenoate (n-C16:1) | periplasm | - | WP_092818737.1 | -
Phospholipase A1 (phosphatidylglycerol, n-C16:1) (periplasm) | H2O + Phosphatidylglycerol (dihexadec-9-enoyl, n-C16:1) -> 2-Acyl-sn-glycero-3-phosphoglycerol (n-C16:1) + H+ + Hexadecenoate (n-C16:1) | periplasm | - | WP_092819446.1 | -
Phospholipase A2 (phosphatidylglycerol, n-C16:1) (periplasm) | H2O + Phosphatidylglycerol (dihexadec-9-enoyl, n-C16:1) -> 1-Acyl-sn-glycero-3-phosphoglycerol (n-C16:1) + H+ + Hexadecenoate (n-C16:1) | periplasm | - | WP_092819446.1 | -
Lysophospholipase L1 (2-acylglycerophosphoglycerol, n-C16:1) (periplasm) | 1-Acyl-sn-glycero-3-phosphoglycerol (n-C16:1) + H2O -> Glycerophosphoglycerol + H+ + Hexadecenoate (n-C16:1) | periplasm | - | WP_092818737.1 | -
Cardiolipin synthase (periplasmic, n-C18:0) | 2 Phosphatidylglycerol (dioctadecanoyl, n-C18:0) <-> Cardiolipin (tetraoctadecanoyl, n-C18:0) + Glycerol | periplasm | - | WP_092820419.1 | -
Cardiolipin hydrolase (periplasm, n-C18:0) | Cardiolipin (tetraoctadecanoyl, n-C18:0) + H2O -> H+ + 1,2-dioctadecanoyl-sn-glycerol 3-phosphate + Phosphatidylglycerol (dioctadecanoyl, n-C18:0) | periplasm | - | - | -
Phospholipase A2 (phosphatidate, n-C18:0) (periplasm) | H2O + 1,2-dioctadecanoyl-sn-glycerol 3-phosphate -> 1-octadecanoyl-sn-glycerol 3-phosphate + H+ + Octadecanoate (n-C18:0) | periplasm | 3.1.1.4 | WP_092819446.1 | -
Lysophospholipase L1 (2-acylglycerophosphotidate, n-C18:0) (periplasm) | 1-octadecanoyl-sn-glycerol 3-phosphate + H2O -> Glycerol 3-phosphate + H+ + Octadecanoate (n-C18:0) | periplasm | 3.1.1.5 | WP_092818737.1 | -
Phospholipase A1 (phosphatidylglycerol, n-C18:0) (periplasm) | H2O + Phosphatidylglycerol (dioctadecanoyl, n-C18:0) -> 2-Acyl-sn-glycero-3-phosphoglycerol (n-C18:0) + H+ + Octadecanoate (n-C18:0) | periplasm | - | WP_092819446.1 | -
Phospholipase A2 (phosphatidylglycerol, n-C18:0) (periplasm) | H2O + Phosphatidylglycerol (dioctadecanoyl, n-C18:0) -> 1-Acyl-sn-glycero-3-phosphoglycerol (n-C18:0) + H+ + Octadecanoate (n-C18:0) | periplasm | - | WP_092819446.1 | -
Lysophospholipase L1 (2-acylglycerophosphoglycerol, n-C18:0) (periplasm) | 1-Acyl-sn-glycero-3-phosphoglycerol (n-C18:0) + H2O -> Glycerophosphoglycerol + H+ + Octadecanoate (n-C18:0) | periplasm | - | WP_092818737.1 | -
Cardiolipin synthase (periplasmic, n-C18:1) | 2 Phosphatidylglycerol (dioctadec-11-enoyl, n-C18:1) <-> Cardiolipin (tetraoctadec-11-enoyl, n-C18:1) + Glycerol | periplasm | - | WP_092820419.1 | -
Cardiolipin hydrolase (periplasm, n-C18:1) | Cardiolipin (tetraoctadec-11-enoyl, n-C18:1) + H2O -> H+ + 1,2-dioctadec-11-enoyl-sn-glycerol 3-phosphate + Phosphatidylglycerol (dioctadec-11-enoyl, n-C18:1) | periplasm | - | - | -
Phospholipase A2 (phosphatidate, n-C18:1) (periplasm) | H2O + 1,2-dioctadec-11-enoyl-sn-glycerol 3-phosphate -> 1-octadec-11-enoyl-sn-glycerol 3-phosphate + H+ + Octadecenoate (n-C18:1) | periplasm | - | WP_092819446.1 | -
Lysophospholipase L1 (2-acylglycerophosphotidate, n-C18:1) (periplasm) | 1-octadec-11-enoyl-sn-glycerol 3-phosphate + H2O -> Glycerol 3-phosphate + H+ + Octadecenoate (n-C18:1) | periplasm | - | WP_092818737.1 | -
Phospholipase A1 (phosphatidylglycerol, n-C18:1) (periplasm) | H2O + Phosphatidylglycerol (dioctadec-11-enoyl, n-C18:1) -> 2-Acyl-sn-glycero-3-phosphoglycerol (n-C18:1) + H+ + Octadecenoate (n-C18:1) | periplasm | - | WP_092819446.1 | -
Phospholipase A2 (phosphatidylglycerol, n-C18:1) (periplasm) | H2O + Phosphatidylglycerol (dioctadec-11-enoyl, n-C18:1) -> 1-Acyl-sn-glycero-3-phosphoglycerol (n-C18:1) + H+ + Octadecenoate (n-C18:1) | periplasm | - | WP_092819446.1 | -
Lysophospholipase L1 (2-acylglycerophosphoglycerol, n-C18:1) (periplasm) | 1-Acyl-sn-glycero-3-phosphoglycerol (n-C18:1) + H2O -> Glycerophosphoglycerol + H+ + Octadecenoate (n-C18:1) | periplasm | - | WP_092818737.1 | -
Phosphatidylglycerol phosphate phosphatase (periplasm, n-C14:0) | H2O + Phosphatidylglycerophosphate (ditetradecanoyl, n-C14:0) -> Phosphatidylglycerol (ditetradecanoyl, n-C14:0) + Phosphate | periplasm | - | WP_092820064.1 | -
Phosphatidylglycerol phosphate phosphatase (periplasm, n-C14:1) | H2O + Phosphatidylglycerophosphate (ditetradec-7-enoyl, n-C14:1) -> Phosphatidylglycerol (ditetradec-7-enoyl, n-C14:1) + Phosphate | periplasm | - | WP_092820064.1 | -
Phosphatidylglycerol phosphate phosphatase (periplasm, n-C16:0) | H2O + Phosphatidylglycerophosphate (dihexadecanoyl, n-C16:0) -> Phosphatidylglycerol (dihexadecanoyl, n-C16:0) + Phosphate | periplasm | 3.1.3.27 | WP_092820064.1 | -
Phosphatidylglycerol phosphate phosphatase (periplasm, n-C16:1) | H2O + Phosphatidylglycerophosphate (dihexadec-9-enoyl, n-C16:1) -> Phosphatidylglycerol (dihexadec-9-enoyl, n-C16:1) + Phosphate | periplasm | 3.1.3.27 | WP_092820064.1 | -
Phosphatidylglycerol phosphate phosphatase (periplasm, n-C18:0) | H2O + Phosphatidylglycerophosphate (dioctadecanoyl, n-C18:0) -> Phosphatidylglycerol (dioctadecanoyl, n-C18:0) + Phosphate | periplasm | 3.1.3.27 | WP_092820064.1 | -
Phosphatidylglycerol phosphate phosphatase (periplasm, n-C18:1) | H2O + Phosphatidylglycerophosphate (dioctadec-11-enoyl, n-C18:1) -> Phosphatidylglycerol (dioctadec-11-enoyl, n-C18:1) + Phosphate | periplasm | 3.1.3.27 | WP_092820064.1 | -
Phospholipase A1 (phosphatidylethanolamine, n-C12:0) (periplasm) | H2O + Phosphatidylethanolamine (didodecanoyl, n-C12:0) -> 2-Acyl-sn-glycero-3-phosphoethanolamine (n-C12:0) + Dodecanoate (n-C12:0) + H+ | periplasm | - | WP_092819446.1 | -
Phospholipase A1 (phosphatidylethanolamine, n-C14:0) (periplasm) | H2O + Phosphatidylethanolamine (ditetradecanoyl, n-C14:0) -> 2-Acyl-sn-glycero-3-phosphoethanolamine (n-C14:0) + H+ + Tetradecanoate (n-C14:0) | periplasm | - | WP_092819446.1 | -
Phospholipase A1 (phosphatidylethanolamine, n-C14:1) (periplasm) | H2O + Phosphatidylethanolamine (ditetradec-7-enoyl, n-C14:1) -> 2-Acyl-sn-glycero-3-phosphoethanolamine (n-C14:1) + H+ + Tetradecenoate (n-C14:1) | periplasm | - | WP_092819446.1 | -
Phospholipase A1 (phosphatidylethanolamine, n-C16:0) (periplasm) | H2O + Phosphatidylethanolamine (dihexadecanoyl, n-C16:0) -> 2-Acyl-sn-glycero-3-phosphoethanolamine (n-C16:0) + H+ + Hexadecanoate (n-C16:0) | periplasm | 3.1.1.32 | WP_092819446.1 | -
Phospholipase A1 (phosphatidylethanolamine, n-C16:1) (periplasm) | H2O + Phosphatidylethanolamine (dihexadec-9enoyl, n-C16:1) -> 2-Acyl-sn-glycero-3-phosphoethanolamine (n-C16:1) + H+ + Hexadecenoate (n-C16:1) | periplasm | - | WP_092819446.1 | -
Phospholipase A1 (phosphatidylethanolamine, n-C18:0) (periplasm) | H2O + Phosphatidylethanolamine (dioctadecanoyl, n-C18:0) -> 2-Acyl-sn-glycero-3-phosphoethanolamine (n-C18:0) + H+ + Octadecanoate (n-C18:0) | periplasm | 3.1.1.32 | WP_092819446.1 | -
Phospholipase A1 (phosphatidylethanolamine, n-C18:1) (periplasm) | H2O + Phosphatidylethanolamine (dioctadec-11-enoyl, n-C18:1) -> 2-Acyl-sn-glycero-3-phosphoethanolamine (n-C18:1) + H+ + Octadecenoate (n-C18:1) | periplasm | - | WP_092819446.1 | -
Phospholipase A2 (phosphatidylethanolamine, n-C12:0) (periplasm) | H2O + Phosphatidylethanolamine (didodecanoyl, n-C12:0) -> 1-Acyl-sn-glycero-3-phosphoethanolamine (n-C12:0) + Dodecanoate (n-C12:0) + H+ | periplasm | - | WP_092819446.1 | -
Lysophospholipase L1 (2-acylglycerophosphoethanolamine, n-C12:0) (periplasm) | 1-Acyl-sn-glycero-3-phosphoethanolamine (n-C12:0) + H2O -> Dodecanoate (n-C12:0) + Sn-Glycero-3-phosphoethanolamine + H+ | periplasm | - | WP_092818737.1 | -
Phospholipase A2 (phosphatidylethanolamine, n-C14:0) (periplasm) | H2O + Phosphatidylethanolamine (ditetradecanoyl, n-C14:0) -> 1-Acyl-sn-glycero-3-phosphoethanolamine (n-C14:0) + H+ + Tetradecanoate (n-C14:0) | periplasm | - | WP_092819446.1 | -
Lysophospholipase L1 (2-acylglycerophosphoethanolamine, n-C14:0) (periplasm) | 1-Acyl-sn-glycero-3-phosphoethanolamine (n-C14:0) + H2O -> Sn-Glycero-3-phosphoethanolamine + H+ + Tetradecanoate (n-C14:0) | periplasm | - | WP_092818737.1 | -
Phospholipase A2 (phosphatidylethanolamine, n-C14:1) (periplasm) | H2O + Phosphatidylethanolamine (ditetradec-7-enoyl, n-C14:1) -> 1-Acyl-sn-glycero-3-phosphoethanolamine (n-C14:1) + H+ + Tetradecenoate (n-C14:1) | periplasm | - | WP_092819446.1 | -
Lysophospholipase L1 (2-acylglycerophosphoethanolamine, n-C14:1) (periplasm) | 1-Acyl-sn-glycero-3-phosphoethanolamine (n-C14:1) + H2O -> Sn-Glycero-3-phosphoethanolamine + H+ + Tetradecenoate (n-C14:1) | periplasm | - | WP_092818737.1 | -
Phospholipase A2 (phosphatidylethanolamine, n-C16:0) (periplasm) | H2O + Phosphatidylethanolamine (dihexadecanoyl, n-C16:0) -> 1-Acyl-sn-glycero-3-phosphoethanolamine (n-C16:0) + H+ + Hexadecanoate (n-C16:0) | periplasm | - | WP_092819446.1 | -
Lysophospholipase L1 (2-acylglycerophosphoethanolamine, n-C16:0) (periplasm) | 1-Acyl-sn-glycero-3-phosphoethanolamine (n-C16:0) + H2O -> Sn-Glycero-3-phosphoethanolamine + H+ + Hexadecanoate (n-C16:0) | periplasm | - | WP_092818737.1 | -
Phospholipase A2 (phosphatidylethanolamine, n-C16:1) (periplasm) | H2O + Phosphatidylethanolamine (dihexadec-9enoyl, n-C16:1) -> 1-Acyl-sn-glycero-3-phosphoethanolamine (n-C16:1) + H+ + Hexadecenoate (n-C16:1) | periplasm | - | WP_092819446.1 | -
Lysophospholipase L1 (2-acylglycerophosphoethanolamine, n-C16:1) (periplasm) | 1-Acyl-sn-glycero-3-phosphoethanolamine (n-C16:1) + H2O -> Sn-Glycero-3-phosphoethanolamine + H+ + Hexadecenoate (n-C16:1) | periplasm | - | WP_092818737.1 | -
Phospholipase A2 (phosphatidylethanolamine, n-C18:0) (periplasm) | H2O + Phosphatidylethanolamine (dioctadecanoyl, n-C18:0) -> 1-Acyl-sn-glycero-3-phosphoethanolamine (n-C18:0) + H+ + Octadecanoate (n-C18:0) | periplasm | - | WP_092819446.1 | -
Lysophospholipase L1 (2-acylglycerophosphoethanolamine, n-C18:0) (periplasm) | 1-Acyl-sn-glycero-3-phosphoethanolamine (n-C18:0) + H2O -> Sn-Glycero-3-phosphoethanolamine + H+ + Octadecanoate (n-C18:0) | periplasm | - | WP_092818737.1 | -
Phospholipase A2 (phosphatidylethanolamine, n-C18:1) (periplasm) | H2O + Phosphatidylethanolamine (dioctadec-11-enoyl, n-C18:1) -> 1-Acyl-sn-glycero-3-phosphoethanolamine (n-C18:1) + H+ + Octadecenoate (n-C18:1) | periplasm | - | WP_092819446.1 | -
Lysophospholipase L1 (2-acylglycerophosphoethanolamine, n-C18:1) (periplasm) | 1-Acyl-sn-glycero-3-phosphoethanolamine (n-C18:1) + H2O -> Sn-Glycero-3-phosphoethanolamine + H+ + Octadecenoate (n-C18:1) | periplasm | - | WP_092818737.1 | -

Genes: WP_092818262.1, WP_092820296.1, WP_092820420.1, WP_092820419.1, WP_092818964.1, WP_092819388.1, WP_092820750.1, WP_092820348.1, WP_092818737.1, WP_092820064.1, WP_092821058.1, WP_092819446.1, WP_092820645.1, WP_092821122.1

Subsystem: Glycerophospholipid metabolism